TCA cycle variation III (eukaryotic)

Organism: Solanum lycopersicum
Source: LycoCyc Gramene table (computationally predicted pathway/genome database)
The source copy stores no step order; order and directions below are inferred from shared metabolites.

Reactions in order:
1. succinyl-CoA + ADP + phosphate <=> succinate + coenzyme A + ATP (EC 6.2.1.5; SUCCCOASYN-RXN)
   enzyme: succinate-CoA ligase (GDP-forming), encoded by SGN-U580704, SGN-U581085, SGN-U566731
2. a ubiquinone + succinate [in] => a ubiquinol + fumarate [in] (EC 1.3.5.1; SUCCINATE-DEHYDROGENASE-UBIQUINONE-RXN; location: inner membrane (sensu Gram-negative Bacteria))
   enzyme: complex II, encoded by SGN-U590011, SGN-U590472, SGN-U581031, SGN-U580353, SGN-U577348, SGN-U563726, SGN-U577650, SGN-U563725, SGN-U595938, SGN-U604212, SGN-U578555, SGN-U592750
3. fumarate + H2O <=> (S)-malate (EC 4.2.1.2; FUMHYDR-RXN)
   enzyme: fumarate hydratase, encoded by SGN-U566192, SGN-U570526, SGN-U595036
4. (S)-malate + NAD+ <=> oxaloacetate + NADH + H+ (EC 1.1.1.37; MALATE-DEH-RXN)
   enzyme: malate dehydrogenase, encoded by SGN-U596545, SGN-U565569, SGN-U589911, SGN-U596839, SGN-U563477, SGN-U596548, SGN-U574918, SGN-U574917, SGN-U574919, SGN-U592052, SGN-U577771, SGN-U563478, SGN-U570017, SGN-U581457, SGN-U565568, SGN-U589431, SGN-U570596, SGN-U570018
   enzyme: Malate dehydrogenase, mitochondrial, encoded by SGN-U565567
5. acetyl-CoA + H2O + oxaloacetate => citrate + coenzyme A + H+ (EC 2.3.3.3, 2.3.3.16, 2.3.3.1; CITSYN-RXN)
   enzyme: ATP citrate synthase, encoded by SGN-U585786
   enzyme: citrate (SI)-synthase, encoded by SGN-U593681, SGN-U573543, SGN-U578446, SGN-U581158
6. citrate <=> cis-aconitate + H2O (EC 4.2.1.3; ACONITATEDEHYDR-RXN)
   enzyme: aconitate hydratase, encoded by SGN-U592382, SGN-U593070, SGN-U577613, SGN-U580558, SGN-U580991
7. cis-aconitate + H2O <=> D-threo-isocitrate (EC 4.2.1.3; ACONITATEHYDR-RXN)
   enzyme: aconitate hydratase, encoded by SGN-U592382, SGN-U593070, SGN-U577613, SGN-U580558, SGN-U580991
8. NAD+ + D-threo-isocitrate => 2-oxoglutarate + NADH + CO2 (EC 1.1.1.286, 1.1.1.41; ISOCITRATE-DEHYDROGENASE-NAD+-RXN)
   enzyme: isocitrate dehydrogenase (NAD+), encoded by SGN-U580984, SGN-U579095, SGN-U579678, SGN-U578372, SGN-U567747, SGN-U567746, SGN-U594056

Genes (54): SGN-U580704, SGN-U581085, SGN-U566731, SGN-U590011, SGN-U590472, SGN-U581031, SGN-U580353, SGN-U577348, SGN-U563726, SGN-U577650, SGN-U563725, SGN-U595938, SGN-U604212, SGN-U578555, SGN-U592750, SGN-U566192, SGN-U570526, SGN-U595036, SGN-U596545, SGN-U565569, SGN-U589911, SGN-U596839, SGN-U563477, SGN-U596548, SGN-U574918, SGN-U574917, SGN-U574919, SGN-U592052, SGN-U565567, SGN-U577771, SGN-U563478, SGN-U570017, SGN-U581457, SGN-U565568, SGN-U589431, SGN-U570596, SGN-U570018, SGN-U585786, SGN-U593681, SGN-U573543, SGN-U578446, SGN-U581158, SGN-U592382, SGN-U593070, SGN-U577613, SGN-U580558, SGN-U580991, SGN-U580984, SGN-U579095, SGN-U579678, SGN-U578372, SGN-U567747, SGN-U567746, SGN-U594056

Identifier: PWY-5690
Synonyms: TCA cycle -- aerobic respiration; tricarboxylic acid cycle; citric acid cycle; Szent-Gyorgyi-Krebs cycle; Krebs cycle
Pathway class: TCA cycle
Evidence in the reference record: computational

Summary (from the reference record of this pathway):
One of the main differences between the eukaryotic TCA cycle (described in this pathway) and the prokaryotic TCA cycle I (prokaryotic) is that the later contains an alternative route between (S)-malate and oxaloacetate, catalyzed by the enzyme malate:quinone oxidoreductase (EC 1.1.99.16). That enzyme is found in some bacteria, but is absence from most eukaryotes, in which the reaction is catalyzed only by the mitochondrial malate dehydrogenase (EC 1.1.1.37). Another difference concerns the enzyme isocitrate dehydrogenase. Prokaryotes possess only an isocitrate dehydrogenase (NADP-dependent) form, which supports both respiration via the TCA cycle and glutamate biosynthesis for anabolic reactions. Eukaryotes, on the other hand, have two types of the enzyme - NADP-dependent forms (EC 1.1.1.42) and NAD-dependent forms (EC 1.1.1.41). It has been shown that the NADP-dependent enzymes are involved primarily in glutamate biosynthesis, while the NAD-dependent enzymes are involved in respiration [PMID 2198251].
